Pathway: Lysine biosynthesis - Permianibacter aggregans
KEGG pathway pagr00300
Organism: Permianibacter aggregans (Prokaryotes > Bacteria > other Gammaproteobacteria > Permianibacter)
Derived from the reference map by orthology, which does not show that the pathway is active here.
Class: Metabolism > Amino acid metabolism

Lysine biosynthesis, succinyl-DAP pathway, aspartate => lysine (module M00016, partly present)
1) L-Aspartate => 4-Phospho-L-aspartate. ATP + L-Aspartate <=> ADP + 4-Phospho-L-aspartate (R00480, EC 2.7.2.4). Catalysed by aspartate kinase: E2H98_17765; bifunctional aspartokinase / homoserine dehydrogenase 1: thrA (E2H98_05040), E2H98_18580; bifunctional diaminopimelate decarboxylase / aspartate kinase: E2H98_18220.
2) 4-Phospho-L-aspartate => L-Aspartate 4-semialdehyde. L-Aspartate 4-semialdehyde + Orthophosphate + NADP+ <=> 4-Phospho-L-aspartate + NADPH + H+ (R02291, EC 1.2.1.11). Catalysed by aspartate-semialdehyde dehydrogenase: E2H98_18230.
3) L-Aspartate 4-semialdehyde => (2S,4S)-4-Hydroxy-2,3,4,5-tetrahydrodipicolinate. L-Aspartate 4-semialdehyde + Pyruvate <=> (2S,4S)-4-Hydroxy-2,3,4,5-tetrahydrodipicolinate + H2O (R10147, EC 4.3.3.7). Catalysed by 4-hydroxy-tetrahydrodipicolinate synthase: E2H98_18150.
4) (2S,4S)-4-Hydroxy-2,3,4,5-tetrahydrodipicolinate => 2,3,4,5-Tetrahydrodipicolinate. 2,3,4,5-Tetrahydrodipicolinate + NAD+ + H2O <=> (2S,4S)-4-Hydroxy-2,3,4,5-tetrahydrodipicolinate + NADH + H+ (R04198, EC 1.17.1.8). Catalysed by 4-hydroxy-tetrahydrodipicolinate reductase: E2H98_13570. Alternatively: 2,3,4,5-Tetrahydrodipicolinate + NADP+ + H2O <=> (2S,4S)-4-Hydroxy-2,3,4,5-tetrahydrodipicolinate + NADPH + H+ (R04199, EC 1.17.1.8). Catalysed by 4-hydroxy-tetrahydrodipicolinate reductase: E2H98_13570.
5) 2,3,4,5-Tetrahydrodipicolinate => N-Succinyl-2-L-amino-6-oxoheptanedioate. Succinyl-CoA + 2,3,4,5-Tetrahydrodipicolinate + H2O <=> CoA + N-Succinyl-2-L-amino-6-oxoheptanedioate (R04365, EC 2.3.1.117). Catalysed by 2,3,4,5-tetrahydropyridine-2,6-dicarboxylate N-succinyltransferase: dapD (E2H98_03335).
6) N-Succinyl-2-L-amino-6-oxoheptanedioate <=> N-Succinyl-LL-2,6-diaminoheptanedioate. Reaction R04475. No gene is listed for this step.
7) N-Succinyl-LL-2,6-diaminoheptanedioate => LL-2,6-Diaminoheptanedioate. N-Succinyl-LL-2,6-diaminoheptanedioate + H2O <=> Succinate + LL-2,6-Diaminoheptanedioate (R02734, EC 3.5.1.18). Catalysed by succinyl-diaminopimelate desuccinylase: dapE (E2H98_03345).
8) LL-2,6-Diaminoheptanedioate <=> meso-2,6-Diaminoheptanedioate (R02735, EC 5.1.1.7). Catalysed by diaminopimelate epimerase: dapF (E2H98_09960).
9) meso-2,6-Diaminoheptanedioate => L-Lysine. meso-2,6-Diaminoheptanedioate <=> L-Lysine + CO2 (R00451, EC 4.1.1.20). Catalysed by diaminopimelate decarboxylase: E2H98_05165; bifunctional diaminopimelate decarboxylase / aspartate kinase: E2H98_18220.

Further reactions
meso-2,6-Diaminoheptanedioate => UDP-N-acetylmuramoyl-L-alanyl-gamma-D-glutamyl-meso-2,6-diaminopimelate. ATP + UDP-N-acetylmuramoyl-L-alanyl-D-glutamate + meso-2,6-Diaminoheptanedioate <=> ADP + Orthophosphate + UDP-N-acetylmuramoyl-L-alanyl-gamma-D-glutamyl-meso-2,6-diaminopimelate (R02788, EC 6.3.2.13). Catalysed by UDP-N-acetylmuramoyl-L-alanyl-D-glutamate--2,6-diaminopimelate ligase: E2H98_04905.
UDP-N-acetylmuramoyl-L-alanyl-gamma-D-glutamyl-meso-2,6-diaminopimelate => UDP-N-acetylmuramoyl-L-alanyl-D-glutamyl-6-carboxy-L-lysyl-D-alanyl-D-alanine. ATP + UDP-N-acetylmuramoyl-L-alanyl-gamma-D-glutamyl-meso-2,6-diaminopimelate + D-Alanyl-D-alanine <=> ADP + Orthophosphate + UDP-N-acetylmuramoyl-L-alanyl-D-glutamyl-6-carboxy-L-lysyl-D-alanyl-D-alanine (R04617, EC 6.3.2.10). Catalysed by UDP-N-acetylmuramoyl-tripeptide--D-alanyl-D-alanine ligase: E2H98_04900.
L-Homoserine <=> L-Aspartate 4-semialdehyde. L-Homoserine + NAD+ <=> L-Aspartate 4-semialdehyde + NADH + H+ (R01773, EC 1.1.1.3). Catalysed by bifunctional aspartokinase / homoserine dehydrogenase 1: thrA, E2H98_18580.
L-Homoserine <=> L-Aspartate 4-semialdehyde. L-Homoserine + NADP+ <=> L-Aspartate 4-semialdehyde + NADPH + H+ (R01775, EC 1.1.1.3). Catalysed by bifunctional aspartokinase / homoserine dehydrogenase 1: thrA, E2H98_18580.
